superpathway of cytosolic glycolysis (plants), pyruvate dehydrogenase and TCA cycle

Organism: Oryza sativa japonica
Source: OryzaCyc PMN 17 (computationally predicted pathway/genome database)

Reaction steps:
[glycolysis IV]
1. ATP + β-D-fructofuranose 6-phosphate => H+ + ADP + β-D-fructofuranose 1,6-bisphosphate (EC 2.7.1.11; 6PFRUCTPHOS-RXN)
   enzyme: 6-phosphofructokinase, encoded by Os04g0469500, Os06g0151900, Os09g0415800, Os09g0479800, Os05g0524400, Os05g0194900, Os10g0405600, Os08g0439000, Os01g0191700
2. β-D-fructofuranose 6-phosphate + pyrophosphate <=> H+ + phosphate + β-D-fructofuranose 1,6-bisphosphate (EC 2.7.1.90; 2.7.1.90-RXN)
   enzyme: diphosphate--fructose-6-phosphate 1-phosphotransferase, encoded by Os06g0247500, Os08g0345700, Os02g0714200, Os06g0326400, Os09g0298100
3. β-D-fructofuranose 1,6-bisphosphate <=> glycerone phosphate + D-glyceraldehyde 3-phosphate (EC 4.1.2.13; F16ALDOLASE-RXN)
   enzyme: fructose-bisphosphate aldolase, encoded by Os06g0608700, Os06g0258900, Os01g0905800, Os05g0402700, Os08g0120600, Os12g0169600, Os11g0171300, Os01g0118000, Os10g0163340
   follows step 1
4. glycerone phosphate <=> D-glyceraldehyde 3-phosphate (EC 5.3.1.1; TRIOSEPISOMERIZATION-RXN)
   enzyme: triose-phosphate isomerase, encoded by Os01g0841600, Os01g0147900, Os03g0754200, Os09g0535000
5. D-glyceraldehyde 3-phosphate + phosphate + NAD+ <=> H+ + 3-phospho-D-glyceroyl phosphate + NADH (EC 1.2.1.12; GAPOXNPHOSPHN-RXN)
   enzyme: glyceraldehyde-3-phosphate dehydrogenase (phosphorylating), encoded by Os02g0601300, Os08g0126300, Os06g0666600, Os04g0486600, Os02g0171100
   follows step 3
6. 3-phospho-D-glyceroyl phosphate + ADP <=> 3-phospho-D-glycerate + ATP (EC 2.7.2.3; PHOSGLYPHOS-RXN)
   enzyme: phosphoglycerate kinase, encoded by Os02g0169300, Os01g0800266, Os05g0496200, Os10g0442100, Os06g0668200
7. D-glyceraldehyde 3-phosphate + NADP+ + H2O => 2 H+ + 3-phospho-D-glycerate + NADPH (EC 1.2.1.9; 1.2.1.9-RXN)
   enzyme: glyceraldehyde-3-phosphate dehydrogenase (NADP(+)), encoded by Os08g0440800
   follows step 4
8. 3-phospho-D-glycerate <=> 2-phospho-D-glycerate (EC 5.4.2.12; 3PGAREARR-RXN)
   enzyme: phosphoglycerate mutase (2,3-diphosphoglycerate-independent), encoded by Os02g0781600, Os05g0482700, Os01g0817700, Os12g0536000, Os03g0330200
   follows step 6
9. 2-phospho-D-glycerate <=> phosphoenolpyruvate + H2O (EC 4.2.1.11; 2PGADEHYDRAT-RXN)
   enzyme: phosphopyruvate hydratase, encoded by Os03g0248600, Os03g0266200, Os06g0136600, Os10g0167300, Os09g0375000
10. H+ + phosphoenolpyruvate + ADP => pyruvate + ATP (EC 2.7.1.40; PEPDEPHOS-RXN)
   enzyme: pyruvate kinase, encoded by Os03g0672300, Os07g0181000, Os11g0148500, Os01g0276700, Os12g0145700, Os10g0571200, Os11g0216000, Os04g0677500, Os01g0660300, Os03g0325000
[pyruvate decarboxylation to acetyl CoA I]
11. coenzyme A + a [pyruvate dehydrogenase E2 protein] N6-S-acetyldihydrolipoyl-L-lysine => acetyl-CoA + a [pyruvate dehydrogenase E2 protein] N6-dihydrolipoyl-L-lysine (EC 2.3.1.12; RXN0-1133)
   enzyme: dihydrolipoyllysine-residue acetyltransferase, encoded by Os12g0182200, Os06g0105400, Os02g0105200, Os06g0499900, Os08g0431300, Os07g0410100, Os09g0408600
   follows step 13
12. a [pyruvate dehydrogenase E2 protein] N6-dihydrolipoyl-L-lysine + NAD+ => a [pyruvate dehydrogenase E2 protein] N6-lipoyl-L-lysine + NADH + H+ (EC 1.8.1.4; RXN0-1132)
   no enzyme is linked to this step in the database
13. pyruvate + a [pyruvate dehydrogenase E2 protein] N6-lipoyl-L-lysine + H+ => a [pyruvate dehydrogenase E2 protein] N6-S-acetyldihydrolipoyl-L-lysine + CO2 (EC 1.2.4.1; RXN0-1134)
   enzyme: pyruvate dehydrogenase (acetyl-transferring), encoded by Os12g0616900, Os04g0119400, Os02g0739600, Os08g0536000, Os03g0645100, Os09g0509200, Os06g0246500
[TCA cycle II (plants and fungi)]
14. fumarate + H2O <=> (S)-malate (EC 4.2.1.2; FUMHYDR-RXN)
   enzyme: fumarate hydratase, encoded by Os03g0337900
   follows step 22
15. (S)-malate + NAD+ <=> oxaloacetate + NADH + H+ (EC 1.1.1.37; MALATE-DEH-RXN)
   enzyme: (S)-malate dehydrogenase (NAD(+), oxaloacetate-forming), encoded by Os08g0434300, Os01g0649100, Os12g0632700, Os05g0574400, Os07g0630800, Os03g0773800, Os01g0829800, Os04g0551200, Os10g0478200
16. acetyl-CoA + H2O + oxaloacetate => citrate + coenzyme A + H+ (EC 2.3.3.3, 2.3.3.16, 2.3.3.1; CITSYN-RXN)
   enzyme: citrate (Re)-synthase, encoded by Os11g0538900, Os02g0232400, Os02g0194100, Os11g0623601
17. citrate <=> cis-aconitate + H2O (EC 4.2.1.3; ACONITATEDEHYDR-RXN)
   no enzyme is linked to this step in the database
18. cis-aconitate + H2O <=> D-threo-isocitrate (EC 4.2.1.3; ACONITATEHYDR-RXN)
   no enzyme is linked to this step in the database
19. NAD+ + D-threo-isocitrate => 2-oxoglutarate + NADH + CO2 (EC 1.1.1.286, 1.1.1.41; ISOCITRATE-DEHYDROGENASE-NAD+-RXN)
   enzyme: isocitrate--homoisocitrate dehydrogenase, encoded by Os02g0595500, Os04g0479200, Os01g0276100
20. 2-oxoglutarate + coenzyme A + NAD+ => succinyl-CoA + CO2 + NADH (EC 1.2.1.105; 2OXOGLUTARATEDEH-RXN)
   no enzyme is linked to this step in the database
21. succinyl-CoA + ADP + phosphate <=> succinate + coenzyme A + ATP (EC 6.2.1.5; SUCCCOASYN-RXN)
   enzyme: succinate--CoA ligase (ADP-forming), encoded by Os07g0577700, Os02g0621700
22. ETR-Quinones + succinate [in] <=> ETR-Quinols + fumarate [in] (EC 1.3.5.1; RXN-14971)
   enzyme: succinate dehydrogenase, encoded by Os06g0125132, Os08g0120000, Os07g0134800, Os06g0124900, Os09g0370300

Genes (96): Os04g0469500, Os06g0151900, Os09g0415800, Os09g0479800, Os05g0524400, Os05g0194900, Os10g0405600, OsPFK07, Os01g0191700, Os06g0247500, Os08g0345700, Os02g0714200, Os06g0326400, Os09g0298100, Os06g0608700, Os06g0258900, Os01g0905800, FBA1, Os08g0120600, Os12g0169600, Os11g0171300, Os01g0118000, Os10g0163340, Os01g0841600, Os01g0147900, Os03g0754200, Os09g0535000, Os02g0601300, Os08g0126300, Os06g0666600, Os04g0486600, Os02g0171100, Os02g0169300, Os01g0800266, Os05g0496200, Os10g0442100, Os06g0668200, Os08g0440800, Os02g0781600, Os05g0482700, Os01g0817700, Os12g0536000, Os03g0330200, Os03g0248600, Os03g0266200, Os06g0136600, Os10g0167300, Os09g0375000, Os03g0672300, Os07g0181000, Os11g0148500, Os01g0276700, Os12g0145700, Os10g0571200, Os11g0216000, Os04g0677500, Os01g0660300, Os03g0325000, Os12g0182200, Os06g0105400, Os02g0105200, Os06g0499900, Os08g0431300, Os07g0410100, Os09g0408600, Os12g0616900, Os04g0119400, Os02g0739600, Os08g0536000, Os03g0645100, Os09g0509200, Os06g0246500, Os03g0337900, Os08g0434300, Os01g0649100, Os12g0632700, Os05g0574400, Os07g0630800, Os03g0773800, Os01g0829800, Os04g0551200, Os10g0478200, Os11g0538900, Os02g0232400, Os02g0194100, Os11g0623601, Os02g0595500, Os04g0479200, Os01g0276100, Os07g0577700, Os02g0621700, Os06g0125132, Os08g0120000, Os07g0134800, Os06g0124900, Os09g0370300

Identifier: PWY-5464
Pathway class: Generation of Precursor Metabolites and Energy
Sub-pathways: TCA cycle II (plants and fungi); glycolysis IV; pyruvate decarboxylation to acetyl CoA I
Linked pathways: β-D-fructofuranose 6-phosphate -> sucrose degradation III (sucrose invertase)
